Pathway: Pentose phosphate pathway - Fervidobacterium nodosum
KEGG pathway fno00030
Organism: Fervidobacterium nodosum (Prokaryotes > Bacteria > Thermotogota > Fervidobacterium)
Derived from the reference map by orthology, which does not show that the pathway is active here.
Class: Metabolism > Carbohydrate metabolism

The pentose phosphate pathway is a process of glucose turnover that produces NADPH as reducing equivalents and pentoses as essential parts of nucleotides. There are two different phases in the pathway. One is irreversible oxidative phase in which glucose-6P is converted to ribulose-5P by oxidative decarboxylation, and NADPH is generated. The other is reversible non-oxidative phase in which phosphorylated sugars are interconverted to generate xylulose-5P, ribulose-5P, and ribose-5P. Phosphoribosyl pyrophosphate (PRPP) formed from ribose-5P is an activated compound used in the biosynthesis of histidine and purine/pyrimidine nucleotides. This pathway map also shows the Entner-Doudoroff pathway where 6-P-gluconate is dehydrated and then cleaved into pyruvate and glyceraldehyde-3P.

Pentose phosphate pathway, non-oxidative phase, fructose-6P => ribose-5P (module M00007, complete in this genome):
1) D-Fructose 6-phosphate + D-Glyceraldehyde 3-phosphate <=> D-Erythrose 4-phosphate + D-Xylulose 5-phosphate (R01067, EC 2.2.1.1). Catalysed by transketolase: Fnod_1680.
2) D-Erythrose 4-phosphate + D-Fructose 6-phosphate <=> Sedoheptulose 7-phosphate + D-Glyceraldehyde 3-phosphate. Sedoheptulose 7-phosphate + D-Glyceraldehyde 3-phosphate <=> D-Erythrose 4-phosphate + D-Fructose 6-phosphate (R08575, EC 2.2.1.2). Catalysed by transaldolase: Fnod_1229.
3) Sedoheptulose 7-phosphate + D-Glyceraldehyde 3-phosphate <=> D-Ribose 5-phosphate + D-Xylulose 5-phosphate (R01641, EC 2.2.1.1). Catalysed by transketolase: Fnod_1680.
4) D-Xylulose 5-phosphate <=> D-Ribulose 5-phosphate. D-Ribulose 5-phosphate <=> D-Xylulose 5-phosphate (R01529, EC 5.1.3.1). Catalysed by ribulose-phosphate 3-epimerase: Fnod_0985.
5) D-Ribulose 5-phosphate <=> D-Ribose 5-phosphate. D-Ribose 5-phosphate <=> D-Ribulose 5-phosphate (R01056, EC 5.3.1.6). Catalysed by ribose 5-phosphate isomerase B: Fnod_0790.

Pentose phosphate pathway (Pentose phosphate cycle) (module M00004, partly present):
1) beta-D-Glucose 6-phosphate => D-Glucono-1,5-lactone 6-phosphate. Reaction R02736 or R10907. No gene is listed for this step.
2) D-Glucono-1,5-lactone 6-phosphate => 6-Phospho-D-gluconate. Reaction R02035. No gene is listed for this step.
3) 6-Phospho-D-gluconate => D-Ribulose 5-phosphate. Reaction R01528 or R10221. No gene is listed for this step.
4) D-Ribulose 5-phosphate <=> D-Xylulose 5-phosphate. Reaction R01529 (Fnod_0985), as in step 4 of module M00007.
5) From the product of step 3: D-Ribulose 5-phosphate <=> D-Ribose 5-phosphate. Reaction R01056 (Fnod_0790), as in step 5 of module M00007.
6) D-Ribose 5-phosphate + D-Xylulose 5-phosphate <=> Sedoheptulose 7-phosphate + D-Glyceraldehyde 3-phosphate. Reaction R01641 (Fnod_1680), as in step 3 of module M00007.
7) Sedoheptulose 7-phosphate + D-Glyceraldehyde 3-phosphate <=> D-Erythrose 4-phosphate + D-Fructose 6-phosphate. Reaction R08575 (Fnod_1229), as in step 2 of module M00007.
8) D-Erythrose 4-phosphate + D-Xylulose 5-phosphate <=> D-Fructose 6-phosphate + D-Glyceraldehyde 3-phosphate. Reaction R01067 (Fnod_1680), as in step 1 of module M00007.
9) D-Fructose 6-phosphate <=> alpha-D-Glucose 6-phosphate. alpha-D-Glucose 6-phosphate <=> D-Fructose 6-phosphate (R13199, EC 5.3.1.9). Catalysed by glucose-6-phosphate isomerase: Fnod_0874.
10) alpha-D-Glucose 6-phosphate <=> beta-D-Glucose 6-phosphate (R02739, EC 5.3.1.9). Catalysed by glucose-6-phosphate isomerase: Fnod_0874.

Formaldehyde assimilation, ribulose monophosphate pathway (module M00345, partly present):
1) D-Ribulose 5-phosphate + Formaldehyde <=> D-arabino-Hex-3-ulose 6-phosphate. Reaction R05338. No gene is listed for this step.
2) D-arabino-Hex-3-ulose 6-phosphate <=> D-Fructose 6-phosphate. Reaction R05339. No gene is listed for this step.
3) D-Fructose 6-phosphate => D-Fructose 1,6-bisphosphate. ATP + D-Fructose 6-phosphate <=> ADP + D-Fructose 1,6-bisphosphate (R00756, EC 2.7.1.11). Catalysed by 6-phosphofructokinase 1: Fnod_1661; 6-phosphofructokinase 2: Fnod_1351; ATP-dependent phosphofructokinase / diphosphate-dependent phosphofructokinase: Fnod_1550, Fnod_1343.
4) D-Fructose 1,6-bisphosphate <=> D-Glyceraldehyde 3-phosphate. D-Fructose 1,6-bisphosphate <=> Glycerone phosphate + D-Glyceraldehyde 3-phosphate (R01068, EC 4.1.2.13). Catalysed by fructose-bisphosphate aldolase, class II: Fnod_0761.

Further reactions:
  D-Ribose 5-phosphate <=> 5-Phospho-alpha-D-ribose 1-diphosphate. ATP + D-Ribose 5-phosphate <=> AMP + 5-Phospho-alpha-D-ribose 1-diphosphate (R01049, EC 2.7.6.1). Catalysed by ribose-phosphate pyrophosphokinase: Fnod_0604.
  D-Fructose 6-phosphate <=> D-Fructose 1,6-bisphosphate. Diphosphate + D-Fructose 6-phosphate <=> Orthophosphate + D-Fructose 1,6-bisphosphate (R00764, EC 2.7.1.90). Catalysed by ATP-dependent phosphofructokinase / diphosphate-dependent phosphofructokinase: Fnod_1550, Fnod_1343.
  alpha-D-Glucose 6-phosphate <=> beta-D-Fructose 6-phosphate (R02740, EC 5.3.1.9). Catalysed by glucose-6-phosphate isomerase: Fnod_0874.
  D-Glycerate => 2-Phospho-D-glycerate. D-Glycerate + ATP <=> 2-Phospho-D-glycerate + ADP (R08572, EC 2.7.1.165). Catalysed by glycerate 2-kinase: Fnod_1253.
  D-Ribose <=> D-Ribose 5-phosphate. ATP + D-Ribose <=> ADP + D-Ribose 5-phosphate (R01051, EC 2.7.1.15). Catalysed by ribokinase: Fnod_0869.
  alpha-D-Ribose 1-phosphate <=> D-Ribose 5-phosphate (R01057, EC 5.4.2.2). Catalysed by phosphoglucomutase: Fnod_0958.
  2-Deoxy-D-ribose 5-phosphate <=> D-Glyceraldehyde 3-phosphate. 2-Deoxy-D-ribose 5-phosphate <=> D-Glyceraldehyde 3-phosphate + Acetaldehyde (R01066, EC 4.1.2.4). Catalysed by deoxyribose-phosphate aldolase: Fnod_1507.
  Deoxyribose <=> 2-Deoxy-D-ribose 5-phosphate. 2-Deoxy-D-ribose 5-phosphate + ADP <=> Deoxyribose + ATP (R02750, EC 2.7.1.15). Catalysed by ribokinase: Fnod_0869.

Modules complete in this genome:
  PRPP biosynthesis, ribose-5P => PRPP (M00005)
  Pentose phosphate pathway, non-oxidative phase, fructose-6P => ribose-5P (M00007)
